Asparagine degradation I

Organism: Theobroma cacao
Source: Plant Reactome R-TCA-1119393; GO: obsolete L-asparagine catabolic process via L-aspartate (GO:0033345)

Inferred computationally, by protein orthology, from the curated rice pathway; names of forms and residue numbers follow that pathway's proteins.

Parent pathway: Amino acid catabolism

Steps in order:

Reaction 1: Asparaginase
Inputs: H2O + L-Asn
Outputs: L-Asp + NH3
Location: cytosol
Catalysed by: asparaginase, asparaginase activity (EC 3.5.1.1)
Where:
  L-Asn = L-asparagine zwitterion
  L-Asp = L-aspartate(1-)
  asparaginase = any of TCM_005380, TCM_014870, TCM_014361, TCM_033762
Next: step 2
Leads on, in another pathway, to: Aspartate aminotransferase (in Aspartate biosynthesis I); Conversion of L-Glu to L-Asp (in Asparagine biosynthesis)

Reaction 2: Aspartate aminotransferase
Inputs: L-Asp + 2OG
Outputs: L-Glu + OA
Location: cytosol
Where:
  2OG = 2-oxoglutarate(2-)
  L-Glu = L-glutamate(1-)
  OA = oxaloacetate(2-)

Genes (4): TCM_005380, TCM_014361, TCM_014870, TCM_033762